Organism: Cryptosporangium aurantiacum. Proteins placed by automatic annotation (unreviewed entries).

Sub-pathway: NH(3) and pyruvate from L-alanine
Step 1 of 1: alanine dehydrogenase (EC 1.4.1.1). Genes: SAMN05443668_109266 (A0A1M7RBE7), SAMN05443668_12923 (A0A1M7RNH9)
  L-alanine + NAD(+) + H2O = pyruvate + NH4(+) + NADH + H(+) [RHEA:18405]

Pathway: L-alanine degradation via dehydrogenase pathway (amino-acid degradation) in Cryptosporangium aurantiacum.
